Glycerophospholipid metabolism in Burkholderia oklahomensis C6786
Subsystem of 441162.11 (emmamglass/ProbioticsAndWomensHealth), a genome-scale metabolic model of Burkholderia oklahomensis C6786. It holds 28 reactions and 37 genes.
The model file names no subsystems; reactions are grouped by the subsystem or pathway that their identifiers have in BiGG, VMH, KEGG or MetaCyc, so a group may be only a fragment of its pathway.
Gene identifiers with a prefix, such as bok:DM82_612, appear to be sequence matches in KEGG and can belong to other species.

1. Phsophatidyl-L-serine carboxy-lyase (rxn06090_c), EC 4.1.1.65
   ps_BS + H+ <-> CO2 + Phosphatidylethanolamine  (cytosol)
   Genes: bok:DM82_612 or lkm:EFP84_03570

2. Phosphatidylethanolamine Ethanolaminephosphohydrolase (rxn06087_c), EC 3.1.4.3
   Phosphatidylethanolamine + H2O <-> Phosphoethanolamine + 1,2-Diacyl-sn-glycerol + H+  (cytosol)
   Genes: boc:BG90_1259 or boc:BG90_5713 or cpra:CPter91_2626 or boc:BG90_5122 or boc:BG90_1286 or boc:BG90_2694 or boc:BG90_3534 or bts:Btus_0254 or phs:C2L64_13315

3. Phosphoethanolamine N-methyltransferase (rxn32327_c), EC 2.1.1.103
   S-Adenosyl-L-methionine + Phosphoethanolamine <-> S-Adenosyl-homocysteine + H+ + N-Methylethanolamine phosphate  (cytosol)
   Genes: bgl:bglu_2g17550

4. S-Adenosyl-L-Methionine:Phosphodimethylethanolamine N-Methyltransferase (rxn31984_c), EC 2.1.1.103
   Phosphocholine + S-Adenosyl-homocysteine + H+ -> S-Adenosyl-L-methionine + Phosphodimethylethanolamine  (cytosol)
   Genes: bgl:bglu_2g17550

5. S-Adenosyl-L-Methionine:Methylethanolamine Phosphate N-Methyltransferase (rxn32490_c), EC 2.1.1.103
   N-Methylethanolamine phosphate + S-Adenosyl-L-methionine -> Phosphodimethylethanolamine + S-Adenosyl-homocysteine + H+  (cytosol)
   Genes: bgl:bglu_2g17550

6. S-Adenosyl-L-methionine:phosphatidylethanolamine N-methyltransferase (rxn06091_c), EC 2.1.1.17
   S-Adenosyl-L-methionine + Phosphatidylethanolamine <-> Phosphatidyl-N-methylethanolamine + S-Adenosyl-homocysteine + H+  (cytosol)
   Genes: noh:G5V57_02275 or boc:BG90_2562

7. S-Adenosyl-L-Methionine:Phosphatidyl-N-Dimethylethanolamine N-Methyltransferase (rxn32753_c), EC 2.1.1.71
   Phosphatidyl-N-dimethylethanolamine + S-Adenosyl-L-methionine <-> Lecithin + S-Adenosyl-homocysteine + H+  (cytosol)
   Genes: noh:G5V57_02275 or boc:BG90_2562

8. Phosphatidyl-N-Methylethanolamine N-Methyltransferase (rxn33063_c), EC 2.1.1.71
   S-Adenosyl-L-methionine + Phosphatidyl-N-methylethanolamine <-> S-Adenosyl-homocysteine + H+ + Phosphatidyl-N-dimethylethanolamine  (cytosol)
   Genes: noh:G5V57_02275 or boc:BG90_2562

9. Phosphatidylcholine 2-acylhydrolase (rxn15169_c), EC 3.1.1.4
   H2O + Lecithin <-> H+ + 2-Lysolecithin + Fatty acid  (cytosol)
   Genes: gpb:HDN1F_03120

10. 2-Lysophosphatidylcholine Acylhydrolase (rxn15666_c), EC 3.1.1.5
   2-Lysolecithin + H2O <-> Carboxylic acid + H+ + Glycerophosphocholine  (cytosol)
   Genes: aym:YM304_37040 or dal:Dalk_2094

11. L-2-Lysophosphatidylethanolamine aldehydohydrolase (rxn02450_c), EC 3.1.1.5
   L-1-Lysophosphatidylethanolamine + H2O <-> Carboxylic acid + H+ + Glycerophosphoethanolamine  (cytosol)
   Genes: aym:YM304_37040 or dal:Dalk_2094

12. 1-Acyl-sn-glycero-3-phosphoethanolamine aldehydohydrolase (rxn06375_c), EC 3.1.1.5
   L-2-Lysophosphatidylethanolamine + H2O <-> Carboxylic acid + H+ + Glycerophosphoethanolamine  (cytosol)
   Genes: aym:YM304_37040 or dal:Dalk_2094

13. Phosphatidylethanolamine 2-acylhydrolase (rxn06088_c), EC 3.1.1.4
   H2O + Phosphatidylethanolamine <-> L-2-Lysophosphatidylethanolamine + Carboxylic acid + H+  (cytosol)
   Genes: gpb:HDN1F_03120

14. Glycerophosphodiester phosphodiesterase (Glycerophosphoethanolamine) (rxn29959_c), EC 3.1.4.2, 3.1.4.46
   Glycerophosphoethanolamine + H2O -> Aminoethanol + H+ + Glycerol-3-phosphate  (cytosol)
   Genes: bok:DM82_2743 or bok:DM82_2863 or boc:BG90_2356

15. Phosphatidylglycerol cholinephosphohydrolase (rxn06079_c), EC 3.1.4.3
   Phosphatidylglycerol + H2O <-> Glycerol-3-phosphate + H+ + 1,2-Diacyl-sn-glycerol  (cytosol)
   Genes: boc:BG90_1259 or boc:BG90_5713 or cpra:CPter91_2626 or boc:BG90_5122 or boc:BG90_1286 or boc:BG90_2694 or boc:BG90_3534 or bts:Btus_0254 or phs:C2L64_13315

16. 1.1.1.8-RXN (rxn37873_c), EC 1.1.1.94
   NAD + Glycerol-3-phosphate <-> NADH + H+ + Glycerone-phosphate  (cytosol)
   Genes: boc:BG90_1140 or siw:GH266_12125

17. Glycerol-3-Phosphate Dehydrogenase (Nad(P)+)-(Nadp) (rxn31786_c), EC 1.1.1.94
   NADP + Glycerol-3-phosphate <-> NADPH + H+ + Glycerone-phosphate  (cytosol)
   Genes: boc:BG90_1140 or siw:GH266_12125

18. RXN-6841 (rxn28327_c), EC 1.1.5.3, 1.1.99.5
   FAD + Glycerol-3-phosphate <-> Glycerone-phosphate + FADH2  (cytosol)
   Genes: boc:BG90_4551 or sat:SYN_02446 or bok:DM82_118 or nii:Nit79A3_2480

19. CTP:sn-glycerol-3-phosphate cytidylyltransferase (rxn00621_c), EC 2.7.7.39
   CTP + Glycerol-3-phosphate <-> CDPglycerol + PPi  (cytosol)

20. Phosphatidylethanolamine phosphatidohydrolase (rxn06086_c), EC 3.1.4.4
   H2O + Phosphatidylethanolamine <-> H+ + Aminoethanol + 1,2-diacyl-sn-glycerol 3-phosphate  (cytosol)
   Genes: afr:AFE_2079 or boc:BG90_239

21. Ethanolamine Ammonia-Lyase (Acetaldehyde-Forming) (rxn00539_c), EC 4.3.1.7
   Aminoethanol -> NH3 + Acetaldehyde  (cytosol)
   Genes: bok:DM82_3096 or boc:BG90_1639

22. CTP:phosphatidate cytidyltransferase (rxn06043_c), EC 2.7.7.41
   1,2-diacyl-sn-glycerol 3-phosphate + CTP <-> PPi + CDP-diacylglycerol  (cytosol)
   Genes: boc:BG90_2982

23. Cdp-Diacylglycerol:Phosphatidylglycerol 3-Phosphatidyltransferase (rxn06081_c), EC 2.7.8.-
   CDP-diacylglycerol + Phosphatidylglycerol <-> Cardiolipin + CMP + H+  (cytosol)
   Genes: bok:DM82_2039

24. cardiolipin synthase (rxn07267_c), EC 2.7.8.-
   2 Phosphatidylglycerol <-> Glycerol + Cardiolipin  (cytosol)
   Genes: boc:BG90_947 or emg:BBD33_14660 or xph:XppCFBP6546_13635 or bok:DM82_1757

25. Phosphatidylcholine phosphatidohydrolase (rxn05963_c), EC 3.1.4.4
   H2O + Lecithin <-> H+ + Choline + 1,2-diacyl-sn-glycerol 3-phosphate  (cytosol)
   Genes: afr:AFE_2079 or boc:BG90_239

26. Sn-Glycero-3-Phosphocholine Glycerophosphohydrolase (rxn33398_c), EC 3.1.4.2, 3.1.4.46
   Glycerophosphocholine + H2O -> Choline + H+ + Glycerol-3-phosphate  (cytosol)
   Genes: bok:DM82_2743 or bok:DM82_2863 or boc:BG90_2356

27. 2-Acyl-sn-glycero-3-phosphocholine acylhydrolase (rxn15365_c), EC 3.1.1.5
   3-Lysolecithin + H2O <-> H+ + Glycerophosphocholine + Fatty acid  (cytosol)
   Genes: aym:YM304_37040 or dal:Dalk_2094

28. Phosphatidylglycerophosphate phosphohydrolase (rxn06080_c), EC 3.1.3.27
   Phosphatidylglycerophosphate + H2O <-> Phosphate + Phosphatidylglycerol  (cytosol)
   Genes: boc:BG90_2110

Genes: boc:BG90_1259, boc:BG90_5713, cpra:CPter91_2626, boc:BG90_5122, boc:BG90_1286, boc:BG90_2694, boc:BG90_3534, bts:Btus_0254, phs:C2L64_13315, bok:DM82_612, lkm:EFP84_03570, bok:DM82_2743, bok:DM82_2863, boc:BG90_2356, aym:YM304_37040, dal:Dalk_2094, boc:BG90_947, emg:BBD33_14660, xph:XppCFBP6546_13635, bok:DM82_1757, bgl:bglu_2g17550, boc:BG90_2982, boc:BG90_1140, siw:GH266_12125, noh:G5V57_02275, boc:BG90_2562, gpb:HDN1F_03120, afr:AFE_2079, boc:BG90_239, bok:DM82_2039, boc:BG90_4551, sat:SYN_02446, bok:DM82_118, nii:Nit79A3_2480, boc:BG90_2110, bok:DM82_3096, boc:BG90_1639